2-deoxy-D-ribose 1-phosphate degradation in Fluviispira sanaruensis

Class: Carbohydrate degradation. Proteins placed by automatic annotation (unreviewed entries).

Sub-pathway: D-glyceraldehyde 3-phosphate and acetaldehyde from 2-deoxy-alpha-D-ribose 1-phosphate
Step 2 of 2: deoxyribose-phosphate aldolase (EC 4.1.2.4). Genes: deoC (JCM31447_20830, A0A4P2VK81)
  2-deoxy-D-ribose 5-phosphate = D-glyceraldehyde 3-phosphate + acetaldehyde [RHEA:12821]
